UDP-N-acetyl-alpha-D-glucosamine biosynthesis in Mycolicibacterium brisbanense

Class: Nucleotide-sugar biosynthesis. Proteins placed by automatic annotation (unreviewed entries).

Sub-pathway: UDP-N-acetyl-alpha-D-glucosamine from N-acetyl-alpha-D-glucosamine 1-phosphate
Step 1 of 1: UDP-N-acetylglucosamine diphosphorylase (EC 2.7.7.23); glucosamine-1-phosphate N-acetyltransferase (EC 2.3.1.157). Genes: glmU (RMCB_2947, A0A100VZN9)
  N-acetyl-alpha-D-glucosamine 1-phosphate + UTP + H(+) = UDP-N-acetyl-alpha-D-glucosamine + diphosphate [RHEA:13509]
  alpha-D-glucosamine 1-phosphate + acetyl-CoA = N-acetyl-alpha-D-glucosamine 1-phosphate + CoA + H(+) [RHEA:13725]
